L-histidine degradation into L-glutamate in Bordetella petrii DSM 12804

Class: Amino-acid degradation. Proteins placed by automatic annotation (unreviewed entries).

Sub-pathway: L-glutamate from N-formimidoyl-L-glutamate (hydrolase route)
Step 1 of 1: formimidoylglutamase (EC 3.5.3.8). Genes: hutG1 (Bpet2494, A9INH8)
  N-formimidoyl-L-glutamate + H2O = formamide + L-glutamate [RHEA:22492]
